CTP biosynthesis via de novo pathway in Butyricicoccus porcorum

Class: Pyrimidine metabolism. Proteins placed by automatic annotation (unreviewed entries).

Sub-pathway: UDP from UMP (UMPK route)
Step 1 of 1: UMP kinase (EC 2.7.4.22). Genes: pyrH (CBW42_01610, A0A252F6F1)
  UMP + ATP = UDP + ADP [RHEA:24400]

Sub-pathway: CTP from UDP
Step 2 of 2: CTP synthase (glutamine hydrolyzing) (EC 6.3.4.2). Genes: pyrG (CBW42_10595, A0A252F2U0)
  UTP + L-glutamine + ATP + H2O = CTP + L-glutamate + ADP + phosphate + 2 H(+) [RHEA:26426]
  UTP + NH4(+) + ATP = CTP + ADP + phosphate + 2 H(+) [RHEA:16597]
  L-glutamine + H2O = L-glutamate + NH4(+) [RHEA:15889]
